L-cysteine biosynthesis in Marixanthomonas ophiurae

Class: Amino-acid biosynthesis. Proteins placed by automatic annotation (unreviewed entries).

Sub-pathway: L-cysteine from L-serine
Step 2 of 2: cysteine synthase (EC 2.5.1.47). Genes: cysM (DZ858_04515, A0A3E1QB42)
  O-acetyl-L-serine + hydrogen sulfide = L-cysteine + acetate [RHEA:14829]

Not placed at a step:
Other members. Genes: DZ858_04510 (A0A3E1QB25)
